Organism: Talaromyces atroroseus. Proteins placed by automatic annotation (unreviewed entries).

Sub-pathway: (R)-mevalonate from acetyl-CoA
Step 3 of 3: hydroxymethylglutaryl-CoA reductase (NADPH) (EC 1.1.1.34). Genes: UA08_00083 (A0A225AT51)
  (R)-mevalonate + 2 NADP(+) + CoA = (3S)-3-hydroxy-3-methylglutaryl-CoA + 2 NADPH + 2 H(+) [RHEA:15989]

Pathway: (R)-mevalonate biosynthesis (metabolic intermediate biosynthesis) in Talaromyces atroroseus.
